Thiamine diphosphate biosynthesis in Amycolatopsis thailandensis

Class: Cofactor biosynthesis. Proteins placed by automatic annotation (unreviewed entries).

Sub-pathway: 4-amino-2-methyl-5-diphosphomethylpyrimidine from 5-amino-1-(5-phospho-D-ribosyl)imidazole
Step 2 of 3: hydroxymethylpyrimidine kinase (EC 2.7.1.49); phosphooxymethylpyrimidine kinase (EC 2.7.4.7). Genes: thiD (CFP71_25555, A0A229RX13), thiD (CFP71_25535, A0A229RX25)
  4-amino-5-hydroxymethyl-2-methylpyrimidine + ATP = 4-amino-2-methyl-5-(phosphooxymethyl)pyrimidine + ADP + H(+) [RHEA:23096]
  4-amino-2-methyl-5-(phosphooxymethyl)pyrimidine + ATP = 4-amino-2-methyl-5-(diphosphooxymethyl)pyrimidine + ADP [RHEA:19893]

Sub-pathway: thiamine phosphate from 4-amino-2-methyl-5-diphosphomethylpyrimidine and 4-methyl-5-(2-phosphoethyl)-thiazole
Step 1 of 1: thiamine phosphate synthase (EC 2.5.1.3). Genes: thiE (CFP71_25585, A0A229RXK6)
  4-methyl-5-(2-phosphooxyethyl)-thiazole + 4-amino-2-methyl-5-(diphosphooxymethyl)pyrimidine + H(+) = thiamine phosphate + diphosphate [RHEA:22328]
  2-(2-carboxy-4-methylthiazol-5-yl)ethyl phosphate + 4-amino-2-methyl-5-(diphosphooxymethyl)pyrimidine + 2 H(+) = thiamine phosphate + CO2 + diphosphate [RHEA:47848]
  2-[(2R,5Z)-2-carboxy-4-methylthiazol-5(2H)-ylidene]ethyl phosphate + 4-amino-2-methyl-5-(diphosphooxymethyl)pyrimidine + 2 H(+) = thiamine phosphate + CO2 + diphosphate [RHEA:47844]

Sub-pathway: thiamine diphosphate from thiamine phosphate
Step 1 of 1: thiamine-phosphate kinase (EC 2.7.4.16). Genes: thiL (CFP71_30695, A0A229RRI2), thiL (CFP71_06165, A0A229SFR3)
  thiamine phosphate + ATP = thiamine diphosphate + ADP [RHEA:15913]

Not placed at a step:
Member: glycine oxidase (EC 1.4.3.19). Genes: thiO (CFP71_25580, A0A229RXT3)
  glycine + O2 + H2O = glyoxylate + H2O2 + NH4(+) [RHEA:11532]
Member: phosphomethylpyrimidine synthase (EC 4.1.99.17). Genes: thiC (CFP71_25530, A0A229RX71)
  5-amino-1-(5-phospho-beta-D-ribosyl)imidazole + S-adenosyl-L-methionine = 4-amino-2-methyl-5-(phosphooxymethyl)pyrimidine + CO + 5'-deoxyadenosine + formate + L-methionine + 3 H(+) [RHEA:24840]
Member: thiazole synthase (EC 2.8.1.10). Genes: thiG (CFP71_25570, A0A229RXM7)
  [ThiS sulfur-carrier protein]-C-terminal-Gly-aminoethanethioate + 2-iminoacetate + 1-deoxy-D-xylulose 5-phosphate = [ThiS sulfur-carrier protein]-C-terminal Gly-Gly + 2-[(2R,5Z)-2-carboxy-4-methylthiazol-5(2H)-ylidene]ethyl phosphate + 2 H2O + H(+) [RHEA:26297]
